One subsystem of ecModel (Yeast-Species-GEMs, ec_Eremothecium_sinecaudum_GEM), a genome-scale metabolic model of Eremothecium sinecaudum: 79 reactions and 45 genes.

- 3-methyl-2-oxobutanoate + H+ -> CO2 + isobutyraldehyde in the cytoplasm. 3-methyl-2-oxobutanoate decarboxylase (EC 4.1.1.-, 4.1.1.1, 4.1.1.43, 4.1.1.74), encoded by PDC6 [YGR087C] or PDC1 [YLR044C] or PDC5 [YLR134W].
- H+ + isobutyraldehyde + NADPH -> isobutanol + NADP(+) in the cytoplasm. aldehyde dehydrogenase (isobutyl alcohol, NADP) (EC 1.1.1.2), encoded by ADH7 [YCR105W].
- acetaldehyde + H2O + NADP(+) -> acetate + 2 H+ + NADPH in the cytoplasm. aldehyde dehydrogenase (acetaldehyde, NADP) (EC 1.2.1.4), encoded by ALD6 [YPL061W].
- acetate + ATP + CoA + 2.9551e-08 prot_A0A120K263 -> acetyl-CoA + AMP + diphosphate in the cytoplasm. acetyl-CoA synthetase (No1), encoded by ACS1 [A0A120K263_9SACH].
- H2O + indol-3-ylacetaldehyde + NADP(+) -> 2 H+ + indole-3-acetate + NADPH in the cytoplasm. aldehyde dehydrogenase (indole-3-acetaldehyde, NADP) (EC 1.2.1.4), encoded by ALD6 [YPL061W].
- H+ + isobutyraldehyde + NADH + 8.0515e-06 prot_A0A0X8HV18 -> isobutanol + NAD in the cytoplasm. aldehyde dehydrogenase (isobutyl alcohol, NAD) (No1), encoded by SFA1 [A0A0X8HV18_9SACH].
- (S)-3-methyl-2-oxopentanoate + H+ -> 2-methylbutanal + CO2 in the cytoplasm. 3-methyl-2-oxopentanoate decarboxylase (EC 4.1.1.-, 4.1.1.1, 4.1.1.43, 4.1.1.74), encoded by THI3 [A0A109UZP7_9SACH] or PDC6 [YGR087C] or PDC1 [YLR044C] or PDC5 [YLR134W].
- 2-methylbutanal + H+ + NADPH -> 2-methylbutanol + NADP(+) in the cytoplasm. aldehyde dehydrogenase (2-methylbutanol, NADP) (EC 1.1.1.-, 1.1.1.2), encoded by ADH7 [YCR105W] or YPR1 [YDR368W].
- 2-methylbutanal + H+ + NADH + 8.0515e-06 prot_A0A0X8HV18 -> 2-methylbutanol + NAD in the cytoplasm. aldehyde dehydrogenase (2-methylbutanol, NAD) (No1), encoded by SFA1 [A0A0X8HV18_9SACH].
- 4-methyl-2-oxopentanoate + H+ -> 3-methylbutanal + CO2 in the cytoplasm. 4-methyl-2-oxopentanoate decarboxylase (EC 4.1.1.-), encoded by THI3 [A0A109UZP7_9SACH].
- 3-methylbutanal + H+ + NADPH -> isoamylol + NADP(+) in the cytoplasm. aldehyde dehydrogenase (isoamyl alcohol, NADP) (EC 1.1.1.2), encoded by ADH7 [YCR105W].
- 3-methylbutanal + H+ + NADH + 8.0515e-06 prot_A0A0X8HV18 -> isoamylol + NAD in the cytoplasm. aldehyde dehydrogenase (isoamyl alcohol, NAD) (No1), encoded by SFA1 [A0A0X8HV18_9SACH].
- acetate + ATP + CoA -> acetyl-CoA + AMP + diphosphate in the nucleus. acetyl-CoA synthetase nuclear (EC 6.2.1.1), encoded by ACS2 [YLR153C].
- acetaldehyde + H+ + NADH -> ethanol + NAD in the mitochondrion. mitochondrial alcohol dehydrogenase (EC 1.1.1.1), encoded by ADH3 [A0A120K106_9SACH].
- 2-methylbutanal + H+ + NADH -> 2-methylbutanol + NAD in the mitochondrion. aldehyde dehydrogenase (2-methylbutanol, NAD) (EC 1.1.1.1), encoded by ADH3 [A0A120K106_9SACH].
- H+ + NADH + phenylacetaldehyde -> 2-phenylethanol + NAD in the mitochondrion. aldehyde dehydrogenase (2-phenylethanol, NAD) (EC 1.1.1.1), encoded by ADH3 [A0A120K106_9SACH].
- H+ + NADPH + phenylacetaldehyde -> 2-phenylethanol + NADP(+) in the cytoplasm. aldehyde dehydrogenase (2-phenylethanol, NADP) (EC 1.1.1.2), encoded by ADH7 [YCR105W].
- 3-aminopropanal + H2O + NAD -> beta-alanine + 2 H+ + NADH in the cytoplasm. aldehyde dehydrogenase (3-aminopropanal, NAD) (EC 1.2.1.3), encoded by ALD3 [YMR169C] or ALD2 [A0A0X8HRE3_9SACH].
- acetaldehyde + H2O + NAD -> acetate + 2 H+ + NADH in the mitochondrion. aldehyde dehydrogenase (acetylaldehyde, NAD) (EC 1.2.1.5), encoded by ALD4 [YOR374W].
- acetate [mitochondrion] + ATP [mitochondrion] + CoA [mitochondrion] + 2.9551e-08 prot_A0A120K263 [cytoplasm] -> acetyl-CoA [mitochondrion] + AMP [mitochondrion] + diphosphate [mitochondrion]. acetyl-CoA synthetase (No1), encoded by ACS1 [A0A120K263_9SACH].
- acetaldehyde + H2O + NADP(+) -> acetate + 2 H+ + NADPH in the mitochondrion. aldehyde dehydrogenase (acetylaldehyde, NADP) (EC 1.2.1.5), encoded by ALD5 [A0A0X8HR92_9SACH] or ALD4 [YOR374W].
- H2O + indol-3-ylacetaldehyde + NAD -> 2 H+ + indole-3-acetate + NADH in the mitochondrion. aldehyde dehydrogenase (indole-3-acetaldehyde, NAD) (EC 1.2.1.5), encoded by ALD4 [YOR374W].
- H2O + indol-3-ylacetaldehyde + NADP(+) -> 2 H+ + indole-3-acetate + NADPH in the mitochondrion. aldehyde dehydrogenase (indole-3-acetaldehyde, NADP) (EC 1.2.1.5), encoded by ALD5 [A0A0X8HR92_9SACH] or ALD4 [YOR374W].
- 3-methylbutanal + H+ + NADH -> isoamylol + NAD in the mitochondrion. aldehyde dehydrogenase (isoamyl alcohol, NAD) (EC 1.1.1.1), encoded by ADH3 [A0A120K106_9SACH].
- H+ + isobutyraldehyde + NADH -> isobutanol + NAD in the mitochondrion. aldehyde dehydrogenase (isobutyl alcohol, NAD) (EC 1.1.1.1), encoded by ADH3 [A0A120K106_9SACH].
- H2O + NAD + phenylacetaldehyde -> 2 H+ + NADH + phenylacetic acid in the cytoplasm. aldehyde dehydrogenase (phenylacetaldehyde, NAD) (EC 1.2.1.3), encoded by ALD3 [YMR169C] or ALD2 [A0A0X8HRE3_9SACH].
- H+ + indol-3-ylacetaldehyde + NADH -> NAD + tryptophol in the mitochondrion. aldehyde dehydrogenase (tryptophol, NAD) (EC 1.1.1.1), encoded by ADH3 [A0A120K106_9SACH].
- 4-aminobutanal + H2O + NAD -> gamma-aminobutyrate + 2 H+ + NADH in the mitochondrion. Aminobutyraldehyde dehydrogenase (EC 1.2.1.5), encoded by ALD4 [YOR374W].
- H+ + indole-3-pyruvate -> CO2 + indol-3-ylacetaldehyde in the cytoplasm. indole-3-pyruvate decarboxylase (EC 4.1.1.-, 4.1.1.1, 4.1.1.43, 4.1.1.74), encoded by PDC6 [YGR087C] or PDC1 [YLR044C] or PDC5 [YLR134W].
- H+ + indol-3-ylacetaldehyde + NADH + 8.0515e-06 prot_A0A0X8HV18 -> NAD + tryptophol in the cytoplasm. aldehyde dehydrogenase (tryptophol, NAD) (No1), encoded by SFA1 [A0A0X8HV18_9SACH].
- ATP + oxaloacetate -> ADP + CO2 + phosphoenolpyruvate in the cytoplasm. phosphoenolpyruvate carboxykinase (EC 4.1.1.49), encoded by PCK1 [A0A0X8HWY6_9SACH].
- H2O + phosphoenolpyruvate -> 2-phospho-D-glyceric acid in the cytoplasm. enolase (reversible) (EC 4.2.1.11), encoded by ERR2 [A0A109UZC9_9SACH] or ENO1 [YGR254W] or ENO2 [YHR174W] or ERR3 [YMR323W] or ERR1 [YOR393W].
- 2-phospho-D-glyceric acid -> H2O + phosphoenolpyruvate in the cytoplasm. enolase (EC 4.2.1.11), encoded by ERR2 [A0A109UZC9_9SACH] or ENO1 [YGR254W] or ENO2 [YHR174W] or ERR3 [YMR323W] or ERR1 [YOR393W].
- ADP + H+ + phosphoenolpyruvate + 1.1973e-06 prot_A0A0X8HT91 -> ATP + pyruvate in the cytoplasm. pyruvate kinase (No1), encoded by AW171_hschr52992 [A0A0X8HT91_9SACH].
- H+ + pyruvate -> acetaldehyde + CO2 in the cytoplasm. pyruvate decarboxylase (EC 4.1.1.-, 4.1.1.1, 4.1.1.43, 4.1.1.74), encoded by PDC6 [YGR087C] or PDC1 [YLR044C] or PDC5 [YLR134W].
- 2 acetaldehyde -> (R)-acetoin in the cytoplasm. acetaldehyde condensation (EC 4.1.1.-, 4.1.1.1, 4.1.1.43, 4.1.1.74), encoded by PDC6 [YGR087C] or PDC1 [YLR044C] or PDC5 [YLR134W].
- acetaldehyde + H+ + pyruvate -> (R)-acetoin + CO2 in the cytoplasm. pyruvate decarboxylase (acetoin-forming) (EC 4.1.1.-, 4.1.1.1, 4.1.1.43, 4.1.1.74), encoded by PDC6 [YGR087C] or PDC1 [YLR044C] or PDC5 [YLR134W].
- acetaldehyde + H+ + NADH -> ethanol + NAD in the cytoplasm. alcohol dehydrogenase, (acetaldehyde to ethanol) (EC 1.1.1.1), encoded by ADH5 [YBR145W] or ADH1 [YOL086C].
- ethanol + NAD -> acetaldehyde + H+ + NADH in the cytoplasm. alcohol dehydrogenase (ethanol to acetaldehyde) (EC 1.1.1.1), encoded by ADH2 [YMR303C].
- acetaldehyde + H2O + NAD -> acetate + H+ + NADH in the cytoplasm. acetaldehyde dehydrogenase (EC 1.2.1.3), encoded by ALD2 [A0A0X8HRE3_9SACH] or ALD5 [A0A0X8HR92_9SACH] or ALD4 [YOR374W].
- 2-phospho-D-glyceric acid -> pmet_r_0893_REV in the cytoplasm. phosphoglycerate mutase (reversible) (arm), encoded by AW171_hschr265 [A0A120K0P8_9SACH] or GPM1 [A0A109V0G8_9SACH].
- 5.2411e-07 prot_A0A120K0P8 + pmet_r_0893_REV -> 3-phosphonato-D-glycerate(3-) in the cytoplasm. phosphoglycerate mutase (reversible) (No1), encoded by AW171_hschr265 [A0A120K0P8_9SACH].
- 3-phosphonato-D-glycerate(3-) -> pmet_r_0893 in the cytoplasm. phosphoglycerate mutase (arm), encoded by AW171_hschr265 [A0A120K0P8_9SACH] or GPM1 [A0A109V0G8_9SACH].
- pmet_r_0893 + 5.2411e-07 prot_A0A120K0P8 -> 2-phospho-D-glyceric acid in the cytoplasm. phosphoglycerate mutase (No1), encoded by AW171_hschr265 [A0A120K0P8_9SACH].
- 5.2411e-07 prot_A0A109V0G8 + pmet_r_0893 -> 2-phospho-D-glyceric acid in the cytoplasm. phosphoglycerate mutase (No2), encoded by GPM1 [A0A109V0G8_9SACH].
- 3-phosphonato-D-glycerate(3-) + ATP + 7.8468e-07 prot_A0A0X8HRB3 -> 1,3-bisphospho-D-glycerate + ADP in the cytoplasm. phosphoglycerate kinase (reversible) (No1), encoded by PGK1 [A0A0X8HRB3_9SACH].
- 1,3-bisphospho-D-glycerate + 5.2411e-07 prot_A0A109V0G8 -> 2,3-bisphospho-D-glyceric acid + H+ in the cytoplasm. diphosphoglyceromutase (No1), encoded by GPM1 [A0A109V0G8_9SACH].
- 2,3-bisphospho-D-glyceric acid + H+ + 5.2411e-07 prot_A0A109V0G8 -> 1,3-bisphospho-D-glycerate in the cytoplasm. diphosphoglyceromutase (reversible) (No1), encoded by GPM1 [A0A109V0G8_9SACH].
- 1,3-bisphospho-D-glycerate + ADP + 2.8842e-07 prot_A0A0X8HRB3 -> 3-phosphonato-D-glycerate(3-) + ATP in the cytoplasm. phosphoglycerate kinase (No1), encoded by PGK1 [A0A0X8HRB3_9SACH].
- 1,3-bisphospho-D-glycerate + H+ + NADH + 3.7742e-06 prot_A0A109UYN1 -> glyceraldehyde 3-phosphate + NAD + phosphate in the cytoplasm. glyceraldehyde-3-phosphate dehydrogenase (reversible) (No1), no gene assigned.
- glyceraldehyde 3-phosphate + NAD + phosphate + 9.5785e-06 prot_A0A109UYN1 -> 1,3-bisphospho-D-glycerate + H+ + NADH in the cytoplasm. glyceraldehyde-3-phosphate dehydrogenase (No1), no gene assigned.
- dihydroxyacetone phosphate + glyceraldehyde 3-phosphate + 0.13889 prot_A0A0X8HSX2 -> D-fructose 1,6-bisphosphate in the cytoplasm. fructose-bisphosphate aldolase (reversible) (No1), encoded by FBA1 [A0A0X8HSX2_9SACH].
- D-fructose 1,6-bisphosphate + H2O -> D-fructose 6-phosphate + phosphate in the cytoplasm. fructose-bisphosphatase (EC 3.1.3.11), encoded by FBP1 [A0A109UWM0_9SACH].
- ATP + D-fructose 6-phosphate + 7.7809e-07 prot_A0A0X8HTZ2 -> ADP + D-fructose 1,6-bisphosphate + H+ in the cytoplasm. phosphofructokinase (No1), encoded by PFK1 [A0A0X8HTZ2_9SACH].
- D-fructose 1,6-bisphosphate + 6.0386e-06 prot_A0A0X8HSX2 -> dihydroxyacetone phosphate + glyceraldehyde 3-phosphate in the cytoplasm. fructose-bisphosphate aldolase (No1), encoded by FBA1 [A0A0X8HSX2_9SACH].
- dihydroxyacetone phosphate + 5.5556e-07 prot_A0A109V039 -> glyceraldehyde 3-phosphate in the cytoplasm. triose-phosphate isomerase (No1), encoded by TPI1 [A0A109V039_9SACH].
- glyceraldehyde 3-phosphate + 1.6633e-08 prot_A0A109V039 -> dihydroxyacetone phosphate in the cytoplasm. triose-phosphate isomerase (reversible) (No1), encoded by TPI1 [A0A109V039_9SACH].
- D-glyceraldehyde + dihydroxyacetone phosphate + 0.13889 prot_A0A0X8HSX2 -> D-fructose 1-phosphate in the cytoplasm. D-fructose 1-phosphate D-glyceraldehyde-3-phosphate-lyase (reversible) (No1), encoded by FBA1 [A0A0X8HSX2_9SACH].
- D-fructose 1-phosphate + 4.5687e-05 prot_A0A0X8HSX2 -> D-glyceraldehyde + dihydroxyacetone phosphate in the cytoplasm. D-fructose 1-phosphate D-glyceraldehyde-3-phosphate-lyase (No1), encoded by FBA1 [A0A0X8HSX2_9SACH].
- D-erythrose 4-phosphate + dihydroxyacetone phosphate + 0.13889 prot_A0A0X8HSX2 -> sedoheptulose 1,7-bisphosphate in the cytoplasm. sedoheptulose 1,7-bisphosphate D-glyceraldehyde-3-phosphate-lyase (reversible) (No1), encoded by FBA1 [A0A0X8HSX2_9SACH].
- sedoheptulose 1,7-bisphosphate -> phosphate + sedoheptulose 7-phosphate in the cytoplasm. sedoheptulose bisphosphatase (EC 3.1.3.37), encoded by SHB17 [A0A109UXG2_9SACH].
- ATP + sedoheptulose 7-phosphate + 7.7809e-07 prot_A0A0X8HTZ2 -> ADP + H+ + sedoheptulose 1,7-bisphosphate in the cytoplasm. phosphofructokinase (s7p) (No1), encoded by PFK1 [A0A0X8HTZ2_9SACH].
- sedoheptulose 1,7-bisphosphate + 0.092593 prot_A0A0X8HSX2 -> D-erythrose 4-phosphate + dihydroxyacetone phosphate in the cytoplasm. sedoheptulose 1,7-bisphosphate D-glyceraldehyde-3-phosphate-lyase (No1), encoded by FBA1 [A0A0X8HSX2_9SACH].
- D-fructose 6-phosphate + 4.2735e-07 prot_A0A0X8HSU0 -> D-glucose 6-phosphate in the cytoplasm. glucose-6-phosphate isomerase (reversible) (No1), encoded by PGI1 [A0A0X8HSU0_9SACH].
- D-glucose 6-phosphate -> D-glucose 1-phosphate in the cytoplasm. phosphoglucomutase (EC 5.4.2.2), encoded by PGM2 [YMR105C] or AW171_hschr2397 [A0A120K101_9SACH].
- D-glucose 1-phosphate -> D-glucose 6-phosphate in the cytoplasm. phosphoglucomutase (reversible) (EC 5.4.2.2), encoded by PGM2 [YMR105C] or AW171_hschr2397 [A0A120K101_9SACH].
- D-glucose 6-phosphate + 2.7778e-07 prot_A0A0X8HSU0 -> D-fructose 6-phosphate in the cytoplasm. glucose-6-phosphate isomerase (No1), encoded by PGI1 [A0A0X8HSU0_9SACH].
- 5.2411e-07 prot_A0A109V0G8 + pmet_r_0893_REV -> 3-phosphonato-D-glycerate(3-) in the cytoplasm. phosphoglycerate mutase (reversible) (No2), encoded by GPM1 [A0A109V0G8_9SACH].
- H+ + NADH + phenylacetaldehyde + 8.0515e-06 prot_A0A0X8HV18 -> 2-phenylethanol + NAD in the cytoplasm. aldehyde dehydrogenase (2-phenylethanol, NAD) (No1), encoded by SFA1 [A0A0X8HV18_9SACH].
- formaldehyde + glutathione + NAD + 0.0010404 prot_A0A0X8HV18 -> H+ + NADH + S-formylglutathione in the cytoplasm. formaldehyde dehydrogenase (No1), encoded by SFA1 [A0A0X8HV18_9SACH].
- ATP + D-fructose + 4.9781e-06 prot_A0A0X8HVU3 -> ADP + D-fructose 6-phosphate + H+ in the cytoplasm. hexokinase (D-fructose:ATP) (No1), encoded by HXK2 [A0A0X8HVU3_9SACH].
- ATP + D-glucose + 4.9781e-06 prot_A0A0X8HVU3 -> ADP + D-glucose 6-phosphate + H+ in the cytoplasm. hexokinase (D-glucose:ATP) (No1), no gene assigned.
- ATP + D-mannose + 4.9781e-06 prot_A0A0X8HVU3 -> ADP + D-mannose 6-phosphate + H+ in the cytoplasm. hexokinase (D-mannose:ATP) (No1), encoded by HXK2 [A0A0X8HVU3_9SACH].
- CoA [mitochondrion] + NAD [mitochondrion] + pyruvate [mitochondrion] + 3.9739e-06 prot_A0A0X8HRS7 [cytoplasm] + 3.9739e-06 prot_A0A0X8HVB7 [cytoplasm] + 3.9739e-06 prot_A0A109UY64 [cytoplasm] + 3.9739e-06 prot_A0A120K1D0 [cytoplasm] + 3.9739e-06 prot_A0A120K1W3 [cytoplasm] -> acetyl-CoA [mitochondrion] + CO2 [mitochondrion] + NADH [mitochondrion]. pyruvate dehydrogenase (No1), encoded by PDB1 [A0A120K1W3_9SACH] and PDA1 [A0A0X8HVB7_9SACH] and LPD1 [A0A0X8HRS7_9SACH] and PDX1 [A0A120K1D0_9SACH] and LAT1 [A0A109UY64_9SACH].
- alpha-D-ribose 1-phosphate(2-) -> ribose-5-phosphate in the cytoplasm. phosphopentomutase (EC 5.4.2.2, 5.4.2.7), encoded by AW171_hschr2397 [A0A120K101_9SACH] or PGM2 [YMR105C] or PRM15 [A0A120K232_9SACH].
- ribose-5-phosphate -> alpha-D-ribose 1-phosphate(2-) in the cytoplasm. phosphopentomutase (reversible) (EC 5.4.2.2, 5.4.2.7), encoded by AW171_hschr2397 [A0A120K101_9SACH] or PGM2 [YMR105C] or PRM15 [A0A120K232_9SACH].
- dihydrolipoamide [mitochondrion] + NAD [mitochondrion] + 3.0899e-07 prot_A0A0X8HRS7 [cytoplasm] + 3.0899e-07 prot_A0A109UWQ3 [cytoplasm] + 3.0899e-07 prot_A0A120K1S2 [cytoplasm] -> H+ [mitochondrion] + lipoamide [mitochondrion] + NADH [mitochondrion]. glycine-cleavage complex (lipoamide) (No1), encoded by KGD2 [A0A109UWQ3_9SACH] and LPD1 [A0A0X8HRS7_9SACH] and KGD1 [A0A120K1S2_9SACH].
- 2-oxoglutarate [mitochondrion] + H+ [mitochondrion] + lipoamide [mitochondrion] + 4.2801e-07 prot_A0A0X8HRS7 [cytoplasm] + 4.2801e-07 prot_A0A109UWQ3 [cytoplasm] + 4.2801e-07 prot_A0A120K1S2 [cytoplasm] -> CO2 [mitochondrion] + S(8)-succinyldihydrolipoamide [mitochondrion]. oxoglutarate dehydrogenase (lipoamide) (No1), encoded by KGD2 [A0A109UWQ3_9SACH] and LPD1 [A0A0X8HRS7_9SACH] and KGD1 [A0A120K1S2_9SACH].
- CoA [mitochondrion] + S(8)-succinyldihydrolipoamide [mitochondrion] + 3.0899e-07 prot_A0A0X8HRS7 [cytoplasm] + 3.0899e-07 prot_A0A109UWQ3 [cytoplasm] + 3.0899e-07 prot_A0A120K1S2 [cytoplasm] -> dihydrolipoamide [mitochondrion] + succinyl-CoA [mitochondrion]. oxoglutarate dehydrogenase (dihydrolipoamide S-succinyltransferase) (No1), encoded by KGD2 [A0A109UWQ3_9SACH] and LPD1 [A0A0X8HRS7_9SACH] and KGD1 [A0A120K1S2_9SACH].

Subsystem: Glycolysis